Ergosterol biosynthesis in Aspergillus ellipticus CBS 707.79

Class: Steroid metabolism. Proteins placed by automatic annotation (unreviewed entries).

Other members. Genes: BO71DRAFT_399350 (A0A319ESH7)
